# Vesicle trafficking > post-Golgi trafficking > target membrane fusion > membrane fusion complexes > Qa-type SNARE components > SYP8-group component

Organism: Musa acuminata
Source: MapMan bin assignment (PLAZA 5.0)

Genes assigned to this bin (1):
- Ma11_g12610

Identifier: 22.3.5.1.1.5
Parent bin: Vesicle trafficking > post-Golgi trafficking > target membrane fusion > membrane fusion complexes > Qa-type SNARE components
